Biotin biosynthesis in Tepiditoga spiralis

Class: Cofactor biosynthesis. Proteins placed by automatic annotation (unreviewed entries).

Member: 8-amino-7-oxononanoate synthase (EC 2.3.1.47). Genes: OSSY52_00030 (A0A7G1G765)
  6-carboxyhexanoyl-[ACP] + L-alanine + H(+) = (8S)-8-amino-7-oxononanoate + holo-[ACP] + CO2 [RHEA:42288]
